# Valine, leucine and isoleucine degradation - Aeromonas jandaei
KEGG pathway ajd00280
Organism: Aeromonas jandaei (Prokaryotes > Bacteria > other Gammaproteobacteria > Aeromonas)
Derived from the reference map by orthology, which does not show that the pathway is active here.
Only part of this genome's gene assignments is listed here.
Class: Metabolism > Amino acid metabolism

Leucine degradation, leucine => acetoacetate + acetyl-CoA (module M00036, complete in this genome)
1) L-Leucine <=> 4-Methyl-2-oxopentanoate. L-Leucine + 2-Oxoglutarate <=> 4-Methyl-2-oxopentanoate + L-Glutamate (R01090, EC 2.6.1.42). Catalysed by branched-chain amino acid aminotransferase: I6H43_09920.
2) 4-Methyl-2-oxopentanoate + Enzyme N6-(lipoyl)lysine => [Dihydrolipoyllysine-residue (2-methylpropanoyl)transferase] S-(3-methylbutanoyl)dihydrolipoyllysine. 4-Methyl-2-oxopentanoate + Thiamin diphosphate <=> 3-Methyl-1-hydroxybutyl-ThPP + CO2 (R07601, EC 1.2.4.4). Catalysed by 2-oxoisovalerate dehydrogenase E1 component subunit alpha: pdhA (I6H43_03205); 2-oxoisovalerate dehydrogenase E1 component subunit beta: I6H43_03200. Then: 3-Methyl-1-hydroxybutyl-ThPP + Enzyme N6-(lipoyl)lysine <=> [Dihydrolipoyllysine-residue (2-methylpropanoyl)transferase] S-(3-methylbutanoyl)dihydrolipoyllysine + Thiamin diphosphate (R07602, EC 1.2.4.4). Catalysed by 2-oxoisovalerate dehydrogenase E1 component subunit alpha: pdhA; 2-oxoisovalerate dehydrogenase E1 component subunit beta: I6H43_03200.
3) [Dihydrolipoyllysine-residue (2-methylpropanoyl)transferase] S-(3-methylbutanoyl)dihydrolipoyllysine => 3-Methylbutanoyl-CoA + Enzyme N6-(dihydrolipoyl)lysine. 3-Methylbutanoyl-CoA + Enzyme N6-(dihydrolipoyl)lysine <=> CoA + [Dihydrolipoyllysine-residue (2-methylpropanoyl)transferase] S-(3-methylbutanoyl)dihydrolipoyllysine (R04097, EC 2.3.1.168). Catalysed by 2-oxoisovalerate dehydrogenase E2 component (dihydrolipoyl transacylase): I6H43_03195.
4) Enzyme N6-(dihydrolipoyl)lysine => Enzyme N6-(lipoyl)lysine. Enzyme N6-(dihydrolipoyl)lysine + NAD+ <=> Enzyme N6-(lipoyl)lysine + NADH + H+ (R07618, EC 1.8.1.4). Catalysed by dihydrolipoyl dehydrogenase: lpdA (I6H43_12825).
5) From the product of step 3: 3-Methylbutanoyl-CoA => 3-Methylcrotonyl-CoA. 3-Methylbutanoyl-CoA + FAD <=> 3-Methylcrotonyl-CoA + FADH2 (R04095, EC 1.3.8.4). Catalysed by isovaleryl-CoA dehydrogenase: I6H43_20445.
6) 3-Methylcrotonyl-CoA => 3-Methylglutaconyl-CoA. ATP + 3-Methylcrotonyl-CoA + HCO3- <=> ADP + Orthophosphate + 3-Methylglutaconyl-CoA (R04138, EC 6.4.1.4). Catalysed by 3-methylcrotonyl-CoA carboxylase alpha subunit: I6H43_20430; 3-methylcrotonyl-CoA carboxylase beta subunit: I6H43_20440.
7) 3-Methylglutaconyl-CoA <=> (S)-3-Hydroxy-3-methylglutaryl-CoA. (S)-3-Hydroxy-3-methylglutaryl-CoA <=> 3-Methylglutaconyl-CoA + H2O (R02085, EC 4.2.1.18). Catalysed by methylglutaconyl-CoA hydratase: I6H43_20435.
8) (S)-3-Hydroxy-3-methylglutaryl-CoA => Acetoacetate. (S)-3-Hydroxy-3-methylglutaryl-CoA <=> Acetyl-CoA + Acetoacetate (R01360, EC 4.1.3.4). Catalysed by hydroxymethylglutaryl-CoA lyase: I6H43_20425.

Further reactions
(S)-Methylmalonyl-CoA <=> (R)-Methylmalonyl-CoA. (R)-Methylmalonyl-CoA <=> (S)-Methylmalonyl-CoA (R02765, EC 5.1.99.1). Catalysed by methylmalonyl-CoA/ethylmalonyl-CoA epimerase: I6H43_02565.
3-Methyl-2-oxobutanoic acid + Thiamin diphosphate => 2-Methyl-1-hydroxypropyl-ThPP. 3-Methyl-2-oxobutanoic acid + Thiamin diphosphate <=> 2-Methyl-1-hydroxypropyl-ThPP + CO2 (R07599, EC 1.2.4.4). Catalysed by 2-oxoisovalerate dehydrogenase E1 component subunit alpha: pdhA; 2-oxoisovalerate dehydrogenase E1 component subunit beta: I6H43_03200.
2-Methyl-1-hydroxypropyl-ThPP + Enzyme N6-(lipoyl)lysine <=> [Dihydrolipoyllysine-residue (2-methylpropanoyl)transferase] S-(2-methylpropanoyl)dihydrolipoyllysine + Thiamin diphosphate (R07600, EC 1.2.4.4). Catalysed by 2-oxoisovalerate dehydrogenase E1 component subunit alpha: pdhA; 2-oxoisovalerate dehydrogenase E1 component subunit beta: I6H43_03200.
(S)-3-Methyl-2-oxopentanoic acid + Thiamin diphosphate => 2-Methyl-1-hydroxybutyl-ThPP. (S)-3-Methyl-2-oxopentanoic acid + Thiamin diphosphate <=> 2-Methyl-1-hydroxybutyl-ThPP + CO2 (R07603, EC 1.2.4.4). Catalysed by 2-oxoisovalerate dehydrogenase E1 component subunit alpha: pdhA; 2-oxoisovalerate dehydrogenase E1 component subunit beta: I6H43_03200.
Enzyme N6-(lipoyl)lysine + 2-Methyl-1-hydroxybutyl-ThPP => [Dihydrolipoyllysine-residue (2-methylpropanoyl)transferase] S-(2-methylbutanoyl)dihydrolipoyllysine + Thiamin diphosphate. 2-Methyl-1-hydroxybutyl-ThPP + Enzyme N6-(lipoyl)lysine <=> [Dihydrolipoyllysine-residue (2-methylpropanoyl)transferase] S-(2-methylbutanoyl)dihydrolipoyllysine + Thiamin diphosphate (R07604, EC 1.2.4.4). Catalysed by 2-oxoisovalerate dehydrogenase E1 component subunit alpha: pdhA; 2-oxoisovalerate dehydrogenase E1 component subunit beta: I6H43_03200.
[Dihydrolipoyllysine-residue (2-methylpropanoyl)transferase] S-(2-methylbutanoyl)dihydrolipoyllysine => (S)-2-Methylbutanoyl-CoA + Enzyme N6-(dihydrolipoyl)lysine. (S)-2-Methylbutanoyl-CoA + Enzyme N6-(dihydrolipoyl)lysine <=> CoA + [Dihydrolipoyllysine-residue (2-methylpropanoyl)transferase] S-(2-methylbutanoyl)dihydrolipoyllysine (R03174, EC 2.3.1.168). Catalysed by 2-oxoisovalerate dehydrogenase E2 component (dihydrolipoyl transacylase): I6H43_03195.
2-Methylbut-2-enoyl-CoA => (2S,3S)-3-Hydroxy-2-methylbutanoyl-CoA. (2S,3S)-3-Hydroxy-2-methylbutanoyl-CoA <=> 2-Methylbut-2-enoyl-CoA + H2O (R04204, EC 4.2.1.17). Catalysed by 3-hydroxyacyl-CoA dehydrogenase / enoyl-CoA hydratase / 3-hydroxybutyryl-CoA epimerase: fadJ (I6H43_20910); 3-hydroxyacyl-CoA dehydrogenase / enoyl-CoA hydratase / 3-hydroxybutyryl-CoA epimerase / enoyl-CoA isomerase: fadB (I6H43_10195).
(2S,3S)-3-Hydroxy-2-methylbutanoyl-CoA <=> 2-Methylacetoacetyl-CoA. (2S,3S)-3-Hydroxy-2-methylbutanoyl-CoA + NAD+ <=> 2-Methylacetoacetyl-CoA + NADH + H+ (R04203, EC 1.1.1.35). Catalysed by 3-hydroxyacyl-CoA dehydrogenase / enoyl-CoA hydratase / 3-hydroxybutyryl-CoA epimerase: fadJ; 3-hydroxyacyl-CoA dehydrogenase / enoyl-CoA hydratase / 3-hydroxybutyryl-CoA epimerase / enoyl-CoA isomerase: fadB.
2-Methylacetoacetyl-CoA => Propanoyl-CoA + Acetyl-CoA. Propanoyl-CoA + Acetyl-CoA <=> CoA + 2-Methylacetoacetyl-CoA (R00927, EC 2.3.1.16). Catalysed by acetyl-CoA acyltransferase: fadA (I6H43_10200), fadI (I6H43_20905).
Acetyl-CoA <=> Acetoacetyl-CoA. 2 Acetyl-CoA <=> CoA + Acetoacetyl-CoA (R00238, EC 2.3.1.16, 2.3.1.9). Catalysed by acetyl-CoA C-acetyltransferase: I6H43_20845; acetyl-CoA acyltransferase: fadA, fadI.
[Dihydrolipoyllysine-residue (2-methylpropanoyl)transferase] S-(2-methylpropanoyl)dihydrolipoyllysine => 2-Methylpropanoyl-CoA + Enzyme N6-(dihydrolipoyl)lysine. 2-Methylpropanoyl-CoA + Enzyme N6-(dihydrolipoyl)lysine <=> CoA + [Dihydrolipoyllysine-residue (2-methylpropanoyl)transferase] S-(2-methylpropanoyl)dihydrolipoyllysine (R02662, EC 2.3.1.168). Catalysed by 2-oxoisovalerate dehydrogenase E2 component (dihydrolipoyl transacylase): I6H43_03195.
2-Methylprop-2-enoyl-CoA => (S)-3-Hydroxyisobutyryl-CoA. 2-Methylprop-2-enoyl-CoA + H2O <=> (S)-3-Hydroxyisobutyryl-CoA (R04224, EC 4.2.1.17). Catalysed by 3-hydroxyacyl-CoA dehydrogenase / enoyl-CoA hydratase / 3-hydroxybutyryl-CoA epimerase: fadJ; 3-hydroxyacyl-CoA dehydrogenase / enoyl-CoA hydratase / 3-hydroxybutyryl-CoA epimerase / enoyl-CoA isomerase: fadB.
(S)-3-Hydroxyisobutyrate <=> (S)-Methylmalonate semialdehyde. (S)-3-Hydroxyisobutyrate + NAD+ <=> (S)-Methylmalonate semialdehyde + NADH + H+ (R05066, EC 1.1.1.31). Catalysed by 3-hydroxyisobutyrate dehydrogenase: mmsB (I6H43_20465).
3-Methylcrotonyl-CoA <=> 3-Hydroxyisovaleryl-CoA. 3-Hydroxyisovaleryl-CoA <=> 3-Methylcrotonyl-CoA + H2O (R04137, EC 4.2.1.17). Catalysed by 3-hydroxyacyl-CoA dehydrogenase / enoyl-CoA hydratase / 3-hydroxybutyryl-CoA epimerase: fadJ; 3-hydroxyacyl-CoA dehydrogenase / enoyl-CoA hydratase / 3-hydroxybutyryl-CoA epimerase / enoyl-CoA isomerase: fadB.
Acetoacetate => Acetoacetyl-CoA. ATP + Acetoacetate + CoA <=> AMP + Diphosphate + Acetoacetyl-CoA (R01357, EC 6.2.1.16). Catalysed by acetoacetyl-CoA synthetase: I6H43_10190.
L-Valine <=> 3-Methyl-2-oxobutanoic acid. L-Valine + 2-Oxoglutarate <=> 3-Methyl-2-oxobutanoic acid + L-Glutamate (R01214, EC 2.6.1.42). Catalysed by branched-chain amino acid aminotransferase: I6H43_09920.
2-Methyl-3-oxopropanoate => Propanoyl-CoA. 2-Methyl-3-oxopropanoate + CoA + NAD+ <=> Propanoyl-CoA + CO2 + NADH + H+ (R00922, EC 1.2.1.27). Catalysed by malonate-semialdehyde dehydrogenase (acetylating) / methylmalonate-semialdehyde dehydrogenase: I6H43_09855.
L-Isoleucine <=> (S)-3-Methyl-2-oxopentanoic acid. L-Isoleucine + 2-Oxoglutarate <=> (S)-3-Methyl-2-oxopentanoic acid + L-Glutamate (R02199, EC 2.6.1.42). Catalysed by branched-chain amino acid aminotransferase: I6H43_09920.
L-3-Aminoisobutanoate <=> (S)-Methylmalonate semialdehyde. L-Alanine + (S)-Methylmalonate semialdehyde <=> Pyruvate + L-3-Aminoisobutanoate (R04187, EC 2.6.1.18). Catalysed by beta-alanine--pyruvate transaminase: I6H43_09860.
L-3-Aminoisobutanoate <=> (S)-Methylmalonate semialdehyde. L-3-Aminoisobutanoate + 2-Oxoglutarate <=> (S)-Methylmalonate semialdehyde + L-Glutamate (R04188, EC 2.6.1.22). Catalysed by 4-aminobutyrate aminotransferase / (S)-3-amino-2-methylpropionate transaminase / 5-aminovalerate transaminase: gabT (I6H43_04205).

Modules complete in this genome
Leucine degradation, leucine => acetoacetate + acetyl-CoA (M00036)
